Gut microbiome atlas model msp_0827: Taurine and hypotaurine metabolism
Organism: unclassified Odoribacteraceae (metagenomic species pangenome msp_0827)
4 reactions.
The model file names no subsystems; reactions are grouped by the subsystem or pathway that their identifiers have in BiGG, VMH, KEGG or MetaCyc, so a group may be only a fragment of its pathway.

- Phosphate + Acetyl-CoA + H+ ⇌ CoA + Acetylphosphate in the cytosol. Acetyl-CoA:orthophosphate acetyltransferase (EC 2.3.1.8), no gene assigned.
- ADP + Acetylphosphate → ATP + Acetate + H+ in the cytosol. ATP:acetate phosphotransferase (EC 2.7.2.1, 2.7.2.15), no gene assigned.
- H+ + L-Cysteate → CO2 + Taurine in the cytosol. 3-Sulfoalanine carboxy-lyase (EC 4.1.1.15, 4.1.1.29), no gene assigned.
- H+ + 3-Sulfinoalanine → CO2 + Hypotaurine in the cytosol. 3-Sulfino-L-alanine carboxy-lyase (EC 4.1.1.15, 4.1.1.29), no gene assigned.